Chorismate biosynthesis in Defluviitalea raffinosedens

Class: Metabolic intermediate biosynthesis. Proteins placed by automatic annotation (unreviewed entries).

Sub-pathway: chorismate from D-erythrose 4-phosphate and phosphoenolpyruvate
Step 1 of 7: 3-deoxy-7-phosphoheptulonate synthase (EC 2.5.1.54). Genes: GND95_04380 (A0A7C8LQI7)
  D-erythrose 4-phosphate + phosphoenolpyruvate + H2O = 7-phospho-2-dehydro-3-deoxy-D-arabino-heptonate + phosphate [RHEA:14717]
Step 2 of 7: 3-dehydroquinate synthase (EC 4.2.3.4). Genes: aroB (GND95_01595, A0A7C8HGC4)
  7-phospho-2-dehydro-3-deoxy-D-arabino-heptonate = 3-dehydroquinate + phosphate [RHEA:21968]
Step 3 of 7: 3-dehydroquinate dehydratase (EC 4.2.1.10). Genes: aroQ (GND95_02070, A0A7C8LJ36)
  3-dehydroquinate = 3-dehydroshikimate + H2O [RHEA:21096]
Step 4 of 7: shikimate dehydrogenase (NADP(+)) (EC 1.1.1.25). Genes: aroE (GND95_02090, A0A7C8LLD9)
  shikimate + NADP(+) = 3-dehydroshikimate + NADPH + H(+) [RHEA:17737]
Step 5 of 7: shikimate kinase (EC 2.7.1.71). Genes: aroK (GND95_02075, A0A7C8LEK2), aroK (GND95_08970, A0A7C8LKI0)
  shikimate + ATP = 3-phosphoshikimate + ADP + H(+) [RHEA:13121]
Step 6 of 7: 3-phosphoshikimate 1-carboxyvinyltransferase (EC 2.5.1.19). Genes: aroA (GND95_04620, A0A7C8HI90)
  3-phosphoshikimate + phosphoenolpyruvate = 5-O-(1-carboxyvinyl)-3-phosphoshikimate + phosphate [RHEA:21256]
Step 7 of 7: chorismate synthase (EC 4.2.3.5). Genes: aroC (GND95_07085, A0A7C8HEM3)
  5-O-(1-carboxyvinyl)-3-phosphoshikimate = chorismate + phosphate [RHEA:21020]
